Amino acid metabolism > biosynthesis > pyruvate family > pyruvate-derived amino acids > acetolactate synthase complex > catalytic subunit
Capsicum annuum, MapMan bin assignment (PLAZA 5.0)

Identifier: 4.1.3.2.1.1
Parent bin: Amino acid metabolism > biosynthesis > pyruvate family > pyruvate-derived amino acids > acetolactate synthase complex

Genes assigned to this bin (1):
- CAN.G46.9
